Pathway: Porphyrin metabolism - Laccaria bicolor
KEGG pathway lbc00860
Organism: Laccaria bicolor (Eukaryotes > Fungi > Basidiomycetes > Agaricomycetes)
Projected from a reference pathway through KEGG orthologs, so not all of it need apply to this organism.
Class: Metabolism > Metabolism of cofactors and vitamins

Porphyrins are a group of chemical compounds with the backbone ring structure consisting of four linked pyrrole units. Metal complexes of porphyrins, as well as those of corrinoids with the one-carbon shorter ring structure, play important biological roles. They include iron-containing heme, magnesium-containing chlorophyll, nickel-containing coenzyme F430 and cobalt-containing cobamide (such as vitamin B12 coenzyme) as shown in this map.

## Heme biosynthesis, animals and fungi, glycine => heme (module M00868, complete in this genome)
1) Glycine => 5-Aminolevulinate. Succinyl-CoA + Glycine <=> 5-Aminolevulinate + CoA + CO2 (R00830, EC 2.3.1.37). Catalysed by 5-aminolevulinate synthase: LACBIDRAFT_187624.
2) 5-Aminolevulinate => Porphobilinogen. 2 5-Aminolevulinate <=> Porphobilinogen + 2 H2O (R00036, EC 4.2.1.24). Catalysed by porphobilinogen synthase: LACBIDRAFT_296233.
3) Porphobilinogen => Hydroxymethylbilane. 4 Porphobilinogen + H2O <=> Hydroxymethylbilane + 4 Ammonia (R00084, EC 2.5.1.61). Catalysed by hydroxymethylbilane synthase: LACBIDRAFT_181601, LACBIDRAFT_248667.
4) Hydroxymethylbilane => Uroporphyrinogen III. Hydroxymethylbilane <=> Uroporphyrinogen III + H2O (R03165, EC 4.2.1.75). Catalysed by uroporphyrinogen-III synthase: LACBIDRAFT_318859.
5) Uroporphyrinogen III => Coproporphyrinogen III. Uroporphyrinogen III <=> Coproporphyrinogen III + 4 CO2 (R03197, EC 4.1.1.37). Catalysed by uroporphyrinogen decarboxylase: LACBIDRAFT_191778.
6) Coproporphyrinogen III => Protoporphyrinogen IX. Coproporphyrinogen III + Oxygen <=> Protoporphyrinogen IX + 2 CO2 + 2 H2O (R03220, EC 1.3.3.3). Catalysed by coproporphyrinogen III oxidase: LACBIDRAFT_159108, LACBIDRAFT_317133.
7) Protoporphyrinogen IX => Protoporphyrin. Protoporphyrinogen IX + 3 Oxygen <=> Protoporphyrin + 3 Hydrogen peroxide (R03222, EC 1.3.3.4). Catalysed by protoporphyrinogen/coproporphyrinogen III oxidase: LACBIDRAFT_319089.
8) Protoporphyrin => Heme. Protoporphyrin + Fe2+ <=> Heme + 2 H+ (R00310, EC 4.98.1.1). Catalysed by protoporphyrin/coproporphyrin ferrochelatase: LACBIDRAFT_313652.

## Siroheme biosynthesis, glutamyl-tRNA => siroheme (module M00846, partly present)
1) L-Glutamyl-tRNA(Glu) => (S)-4-Amino-5-oxopentanoate. Reaction R04109. No gene is listed for this step.
2) (S)-4-Amino-5-oxopentanoate => 5-Aminolevulinate. Reaction R02272. No gene is listed for this step.
3) 5-Aminolevulinate => Porphobilinogen. Reaction R00036 (LACBIDRAFT_296233), as in step 2 of module M00868.
4) Porphobilinogen => Hydroxymethylbilane. Reaction R00084 (LACBIDRAFT_181601, LACBIDRAFT_248667), as in step 3 of module M00868.
5) Hydroxymethylbilane => Uroporphyrinogen III. Reaction R03165 (LACBIDRAFT_318859), as in step 4 of module M00868.
6) Uroporphyrinogen III => Precorrin 2. 2 S-Adenosyl-L-methionine + Uroporphyrinogen III <=> 2 S-Adenosyl-L-homocysteine + Precorrin 2 (R03194, EC 2.1.1.107). Catalysed by uroporphyrin-III C-methyltransferase: LACBIDRAFT_143192.
7) Precorrin 2 => Sirohydrochlorin. Precorrin 2 + NAD+ <=> Sirohydrochlorin + NADH + H+ (R03947, EC 1.3.1.76). Catalysed by precorrin-2 dehydrogenase / sirohydrochlorin ferrochelatase: LACBIDRAFT_146719.
8) Sirohydrochlorin => Siroheme. Siroheme + 2 H+ <=> Fe2+ + Sirohydrochlorin (R02864, EC 4.99.1.4). Catalysed by precorrin-2 dehydrogenase / sirohydrochlorin ferrochelatase: LACBIDRAFT_146719.

## Heme biosynthesis, bacteria, glutamyl-tRNA => coproporphyrin III => heme (module M00926, partly present)
1) L-Glutamyl-tRNA(Glu) => (S)-4-Amino-5-oxopentanoate. Reaction R04109. No gene is listed for this step.
2) (S)-4-Amino-5-oxopentanoate => 5-Aminolevulinate. Reaction R02272. No gene is listed for this step.
3) 5-Aminolevulinate => Porphobilinogen. Reaction R00036 (LACBIDRAFT_296233), as in step 2 of module M00868.
4) Porphobilinogen => Hydroxymethylbilane. Reaction R00084 (LACBIDRAFT_181601, LACBIDRAFT_248667), as in step 3 of module M00868.
5) Hydroxymethylbilane => Uroporphyrinogen III. Reaction R03165 (LACBIDRAFT_318859), as in step 4 of module M00868.
6) Uroporphyrinogen III => Coproporphyrinogen III. Reaction R03197 (LACBIDRAFT_191778), as in step 5 of module M00868.
7) Coproporphyrinogen III => Coproporphyrin III. Coproporphyrinogen III + 3 Oxygen <=> Coproporphyrin III + 3 Hydrogen peroxide (R04178, EC 1.3.3.15). Catalysed by protoporphyrinogen/coproporphyrinogen III oxidase: LACBIDRAFT_319089.
8) Coproporphyrin III => Fe-coproporphyrin III. Fe-coproporphyrin III + 2 H+ <=> Coproporphyrin III + Fe2+ (R11329, EC 4.99.1.9). Catalysed by protoporphyrin/coproporphyrin ferrochelatase: LACBIDRAFT_313652.
9) Fe-coproporphyrin III => Heme. Reaction R11522. No gene is listed for this step.

## Further reactions
- L-Glutamate => L-Glutamyl-tRNA(Glu). tRNA(Glu) + L-Glutamate + ATP <=> L-Glutamyl-tRNA(Glu) + Diphosphate + AMP (R05578, EC 6.1.1.17). Catalysed by glutamyl-tRNA synthetase: LACBIDRAFT_240505.
- Uroporphyrinogen I => Coproporphyrinogen I. Uroporphyrinogen I <=> Coproporphyrinogen I + 4 CO2 (R04972, EC 4.1.1.37). Catalysed by uroporphyrinogen decarboxylase: LACBIDRAFT_191778.
- Fe2+ => Fe3+. Oxygen + 4 Fe2+ + 4 H+ <=> 4 Fe3+ + 2 H2O (R00078, EC 1.16.3.1). Catalysed by frataxin: LACBIDRAFT_228512.
- Heme => Cytochrome c. Cytochrome c <=> Apocytochrome c + Heme (R02480, EC 4.4.1.17). Catalysed by cytochrome c heme-lyase: LACBIDRAFT_247446.
- Heme => Heme O. Heme + H2O + trans,trans-Farnesyl diphosphate <=> Heme O + Diphosphate (R07411, EC 2.5.1.141). Catalysed by heme o synthase: LACBIDRAFT_144184.
- Heme => Biliverdin + Fe2+. Heme + 6 Reduced ferredoxin + 3 Oxygen + 6 H+ <=> Biliverdin + Fe2+ + CO + 6 Oxidized ferredoxin + 3 H2O (R11579, EC 1.14.15.20). Catalysed by heme oxygenase (biliverdin-producing, ferredoxin): LACBIDRAFT_322919.

## Modules complete in this genome
- Heme biosynthesis, animals and fungi, glycine => heme (M00868)
